Hexose metabolism in Pseudomonas karstica

Class: Carbohydrate metabolism. Proteins placed by automatic annotation (unreviewed entries).

Member: aldose 1-epimerase (EC 5.1.3.3). Genes: GIR22_01665 (A0A7X2RN26)
  alpha-D-glucose = beta-D-glucose [RHEA:10264]
